Organism: Sisymbrium irio
Source: PlantRegMap
Method: promoter scan with the factor's binding motif, no further support

Genes with the motif in their promoter (816):
676695174, 676697100, 676697232, 676697916, 676698642, 676698776, 676698912, 676699042, 676699200, 676699360, 676699488, 676699628, 676699752, 676699924, 676700162, 676700174, 676700288, 676700304, 676700336, 676700760, 676700974, 676701156, 676701176, 676701504, 676701594,
676701734, 676701824, 676702088, 676702388, 676702814, 676702990, 676703000, 676703052, 676703484, 676703778, 676703902, 676704206, 676704652, 676704794, 676704818, 676704894, 676704998, 676705120, 676705328, 676705684, 676706186, 676706222, 676706310, 676706376, 676706518,
676706576, 676706590, 676706640, 676706742, 676706752, 676706804, 676706836, 676706850, 676706852, 676707090, 676707560, 676707938, 676707940, 676708040, 676708564, 676708644, 676708796, 676709008, 676709152, 676709212, 676709270, 676709326, 676709338, 676709386, 676709502,
676709588, 676709746, 676709800, 676709886, 676709966, 676710054, 676710082, 676710396, 676710416, 676710458, 676710580, 676710606, 676710628, 676710866, 676710870, 676710878, 676710914, 676710940, 676711042, 676711138, 676711298, 676711376, 676711470, 676711560, 676711626,
676711754, 676711964, 676711996, 676712236, 676712278, 676712318, 676712334, 676712376, 676712582, 676712640, 676712790, 676712834, 676712930, 676713044, 676713068, 676713222, 676713276, 676713460, 676713472, 676713714, 676713738, 676713918, 676713966, 676714228, 676714244,
676714254, 676714330, 676714356, 676714542, 676714566, 676715000, 676715076, 676715262, 676715364, 676715468, 676715612, 676716304, 676716346, 676716380, 676716382, 676716708, 676716906, 676716948, 676716968, 676716982, 676717250, 676717336, 676717434, 676717632, 676717934,
676718030, 676718584, 676719088, 676719312, 676719496, 676719516, 676719544, 676719666, 676719790, 676719984, 676720054, 676720126, 676720506, 676720672, 676720710, 676720810, 676720904, 676721060, 676721124, 676721212, 676721438, 676721538, 676721604, 676721634, 676721718,
676721750, 676721806, 676721808, 676722158, 676722160, 676722246, 676722272, 676722378, 676723030, 676723046, 676723096, 676723272, 676723322, 676723336, 676723338, 676723382, 676723422, 676723488, 676723570, 676723656, 676723674, 676723762, 676723764, 676724192, 676724230,
676724340, 676724566, 676724634, 676724726, 676724788, 676724826, 676724868, 676725038, 676725138, 676725178, 676725364, 676725368, 676725426, 676725476, 676725526, 676725700, 676725882, 676725976, 676726124, 676726126, 676726482, 676726626, 676726758, 676726778, 676726970,
676727094, 676727118, 676727238, 676727364, 676727606, 676727632, 676727660, 676727694, 676727696, 676727772, 676728142, 676728398, 676728632, 676728648, 676728754, 676729030, 676729090, 676729248, 676729250, 676729278, 676729284, 676729326, 676729328, 676729418, 676729422,
676729608, 676729686, 676729754, 676729814, 676730160, 676730378, 676730396, 676730402, 676730564, 676730626, 676730738, 676730772, 676730944, 676731514, 676731728, 676731842, 676731866, 676731966, 676732026, 676732070, 676732072, 676732580, 676732774, 676732906, 676732948,
676733016, 676733140, 676733384, 676733454, 676734062, 676734094, 676734162, 676734270, 676734272, 676734690, 676734698, 676734706, 676734720, 676734738, 676734866, 676734884, 676735012, 676735094, 676735262, 676735478, 676735508, 676735568, 676735738, 676735740, 676735848,
676735960, 676736006, 676736200, 676736398, 676736810, 676736890, 676736938, 676736952, 676737008, 676737180, 676737400, 676737504, 676737574, 676737832, 676737938, 676738008, 676738134, 676738200, 676738284, 676738312, 676738326, 676738516, 676738826, 676739082, 676739166,
676739206, 676739312, 676739316, 676739318, 676739352, 676739582, 676739686, 676739708, 676739978, 676740058, 676740160, 676740166, 676740168, 676740204, 676740346, 676740348, 676740408, 676740564, 676740886, 676740968, 676741006, 676741008, 676741056, 676741216, 676741408,
676741654, 676741710, 676741898, 676741912, 676742018, 676742206, 676742244, 676742386, 676742456, 676742780, 676742782, 676743034, 676743054, 676743188, 676743652, 676743956, 676743960, 676743962, 676744196, 676744518, 676744526, 676744532, 676744606, 676744608, 676744610,
676744844, 676744876, 676744892, 676744898, 676744916, 676745382, 676745398, 676745738, 676745768, 676745834, 676745838, 676745874, 676746172, 676746454, 676746470, 676746558, 676746592, 676746652, 676746732, 676746988, 676747028, 676747444, 676747566, 676747594, 676747800,
676747828, 676747966, 676748044, 676748080, 676748110, 676748120, 676748126, 676748180, 676748258, 676748288, 676748426, 676748428, 676748474, 676748498, 676748528, 676748746, 676749032, 676749172, 676749242, 676749264, 676749362, 676749480, 676749486, 676749556, 676749558,
676749614, 676749616, 676749836, 676750030, 676750064, 676750166, 676750286, 676750288, 676750706, 676750722, 676750804, 676750806, 676750852, 676750874, 676751122, 676751308, 676751378, 676751494, 676751612, 676751892, 676751930, 676752090, 676752102, 676752228, 676752302,
676752534, 676752694, 676752842, 676753076, 676753288, 676753412, 676753708, 676753734, 676753836, 676753896, 676753964, 676754020, 676754022, 676754262, 676754302, 676754500, 676754502, 676754666, 676754858, 676754926, 676755020, 676755202, 676755548, 676755560, 676755718,
676755722, 676755832, 676756140, 676756156, 676756272, 676756294, 676756370, 676756384, 676756706, 676756816, 676757016, 676757100, 676757130, 676757224, 676757262, 676757350, 676757422, 676757424, 676757548, 676757908, 676758112, 676758142, 676758144, 676758214, 676758432,
676758464, 676758470, 676758588, 676758616, 676758684, 676758722, 676758736, 676758750, 676758762, 676758886, 676758888, 676758986, 676759018, 676759070, 676759194, 676759208, 676759286, 676759414, 676759416, 676759456, 676759664, 676759704, 676759716, 676759748, 676759864,
676760070, 676760072, 676760170, 676760376, 676760380, 676760398, 676760514, 676760706, 676760848, 676761026, 676761094, 676761414, 676761484, 676761510, 676761588, 676761682, 676761694, 676761826, 676761844, 676761846, 676761882, 676761972, 676761982, 676762096, 676762400,
676762406, 676763056, 676763092, 676763112, 676763228, 676763368, 676763388, 676763404, 676763478, 676763498, 676763550, 676763560, 676763990, 676764148, 676764232, 676764262, 676764350, 676764352, 676764532, 676764682, 676764760, 676764946, 676764956, 676765120, 676765134,
676765236, 676765488, 676765530, 676765562, 676765646, 676765678, 676765724, 676765772, 676765782, 676765940, 676766388, 676766452, 676766492, 676766494, 676766840, 676767338, 676767952, 676767974, 676767976, 676768070, 676768096, 676768312, 676768418, 676768434, 676768596,
676768646, 676768870, 676768894, 676769000, 676769118, 676769188, 676769200, 676769338, 676769438, 676769490, 676769618, 676769630, 676769782, 676769784, 676769850, 676769908, 676770466, 676770566, 676770648, 676770880, 676771010, 676771026, 676771196, 676771232, 676771520,
676771638, 676771658, 676771712, 676771772, 676771986, 676771990, 676772040, 676772398, 676772472, 676772596, 676772636, 676772880, 676772912, 676772968, 676773118, 676773162, 676773312, 676773324, 676773366, 676773388, 676773722, 676773818, 676773856, 676773874, 676774478,
676774480, 676774656, 676774726, 676774850, 676774862, 676775090, 676775474, 676775846, 676775984, 676776026, 676776136, 676776170, 676776212, 676776350, 676776560, 676776696, 676776710, 676776998, 676777078, 676777594, 676777604, 676778074, 676778098, 676778472, 676778610,
676778800, 676779208, 676779274, 676779430, 676779440, 676779480, 676779818, 676779820, 676779828, 676779848, 676779972, 676779986, 676780030, 676780046, 676780090, 676780112, 676780126, 676780378, 676780482, 676780592, 676780826, 676781094, 676781456, 676781460, 676781936,
676781976, 676781992, 676782052, 676782184, 676782226, 676782234, 676782274, 676782278, 676782346, 676782406, 676782408, 676782566, 676782628, 676782682, 676782824, 676782876, 676782878, 676783064, 676783066, 676783068, 676783094, 676783286, 676783336, 676783386, 676783404,
676783504, 676783518, 676783520, 676783558, 676783560, 676783580, 676783724, 676783938, 676783948, 676784004, 676784098, 676784100, 676784290, 676784470, 676784620, 676784682, 676784720, 676784734, 676784782, 676784800, 676784802, 676785134, 676785206, 676785274, 676785516,
676786010, 676786034, 676786102, 676786124, 676786168, 676786246, 676786582, 676786804, 676787312, 676787332, 676787606, 676787796, 676787798, 676788058, 676788064, 676788276, 676788364, 676788392, 676788606, 676788628, 676788778, 676788850, 676788852, 676788876, 676788878,
676789030, 676789366, 676789418, 676789458, 676789844, 676790114, 676790148, 676790356, 676790462, 676790624, 676791180, 676791460, 676791934, 676791946, 676792080, 676792224, 676792228, 676792402, 676792448, 676792482, 676792488, 676792650, 676792730, 676792770, 676792842,
676793118, 676793120, 676793328, 676793350, 676793368, 676793516, 676793552, 676793792, 676793806, 676794086, 676794116, 676794128, 676794336, 676794658, 676794888, 676794902

Regulon: 676777800 targets
